L-valine biosynthesis in Leucobacter luti

Class: Amino-acid biosynthesis. Proteins placed by automatic annotation (unreviewed entries).

Sub-pathway: L-valine from pyruvate
Step 1 of 4: acetolactate synthase (EC 2.2.1.6). Genes: EV139_1295 (A0A4Q7TXA5), EV139_1296 (A0A4Q7TXF1), EDF62_0921 (A0A4R6S484), EDF62_0922 (A0A4R6S598)
  2 pyruvate + H(+) = (2S)-2-acetolactate + CO2 [RHEA:25249]
Step 2 of 4: ketol-acid reductoisomerase (NADP(+)) (EC 1.1.1.86); ketol-acid reductoisomerase [NAD(P)(+)] (EC 1.1.1.383). Genes: ilvC (EV139_1294, A0A4Q7TXW0), ilvC (EDF62_0923, A0A4R6S5D1)
  (2R)-2,3-dihydroxy-3-methylbutanoate + NADP(+) = (2S)-2-acetolactate + NADPH + H(+) [RHEA:22068]
  (2R,3R)-2,3-dihydroxy-3-methylpentanoate + NADP(+) = (S)-2-ethyl-2-hydroxy-3-oxobutanoate + NADPH + H(+) [RHEA:13493]
Step 3 of 4: dihydroxy-acid dehydratase (EC 4.2.1.9). Genes: ilvD (EDF62_0920, A0A4R6S4E1)
  (2R)-2,3-dihydroxy-3-methylbutanoate = 3-methyl-2-oxobutanoate + H2O [RHEA:24809]
  (2R,3R)-2,3-dihydroxy-3-methylpentanoate = (S)-3-methyl-2-oxopentanoate + H2O [RHEA:27694]
Step 3 of 4: dihydroxy-acid dehydratase (EC 4.2.1.9). Genes: ilvD (EV139_1297, A0A4Q7TXB9), ilvD (EDF62_1687, A0A4R6RZV1)
  (2R,3R)-2,3-dihydroxy-3-methylpentanoate = (S)-3-methyl-2-oxopentanoate + H2O [RHEA:27694]
  (2R)-2,3-dihydroxy-3-methylbutanoate = 3-methyl-2-oxobutanoate + H2O [RHEA:24809]
Step 4 of 4: branched-chain-amino-acid transaminase (EC 2.6.1.42). Genes: EDF62_3368 (A0A4R6RTF3)
  L-leucine + 2-oxoglutarate = 4-methyl-2-oxopentanoate + L-glutamate [RHEA:18321]
  L-isoleucine + 2-oxoglutarate = (S)-3-methyl-2-oxopentanoate + L-glutamate [RHEA:24801]
  L-valine + 2-oxoglutarate = 3-methyl-2-oxobutanoate + L-glutamate [RHEA:24813]
Step 4 of 4: branched-chain-amino-acid transaminase (EC 2.6.1.42). Genes: EV139_0620 (A0A4Q7U935)
  L-leucine + 2-oxoglutarate = 4-methyl-2-oxopentanoate + L-glutamate [RHEA:18321]
  L-valine + 2-oxoglutarate = 3-methyl-2-oxobutanoate + L-glutamate [RHEA:24813]
  L-isoleucine + 2-oxoglutarate = (S)-3-methyl-2-oxopentanoate + L-glutamate [RHEA:24801]
